A KEGG organism pathway
Organism: Agreia sp. COWG (Prokaryotes > Bacteria > Actinomycetota > Agreia)
Genes are placed on KEGG's reference pathway by orthology. The organism may not use every step.

[Genes]
- uvrD (AGREI_2009): ATP-dependent DNA helicase UvrD2 [K03657; EC 5.6.2.4]
- AGREI_2012: ATP-dependent DNA helicase [K03657; EC 5.6.2.4]
- uvrD (AGREI_2367): ATP-dependent DNA helicase UvrD1 [K03657; EC 5.6.2.4]
- xseA (AGREI_2071): Exodeoxyribonuclease 7 large subunit [K03601; EC 3.1.11.6]
- xseB (AGREI_2072): Exodeoxyribonuclease 7 small subunit [K03602; EC 3.1.11.6]
- AGREI_1188: Single-stranded DNA-binding protein [K03111]
- ssb (AGREI_3411): Single-stranded DNA-binding protein [K03111]
- ssb (AGREI_P0053): Single-stranded DNA-binding protein [K03111]
- dnaE (AGREI_1449): DNA polymerase III subunit alpha [K02337; EC 2.7.7.7]
- dnaN (AGREI_0002): Beta sliding clamp [K02338; EC 2.7.7.7]
- dnaX (AGREI_0719): DNA polymerase III subunit gamma/tau [K02343; EC 2.7.7.7]
- AGREI_1283: DNA polymerase III delta subunit [K02340; EC 2.7.7.7]
- AGREI_0752: DNA polymerase III delta prime subunit [K02341; EC 2.7.7.7]
- AGREI_1504: DNA polymerase-3 subunit epsilon [K02342; EC 2.7.7.7]
- AGREI_2064: DNA polymerase III subunit epsilon [K02342; EC 2.7.7.7]
- ligA (AGREI_1150): DNA ligase [K01972; EC 6.5.1.2]

Name of this pathway: Mismatch repair - Agreia sp. COWG
KEGG pathway agx03430
Class: Genetic Information Processing > Replication and repair
